Comamonas thiooxydans CSUSB4

Carbohydrate-active enzymes of this genome, by CAZy family (locus or protein name [GenBank protein]).
Taxonomy ID: 363952
Lineage: cellular organisms; Bacteria; Pseudomonadati; Pseudomonadota; Betaproteobacteria; Burkholderiales; Comamonadaceae; Comamonas
Glycoside Hydrolases (GH) in 18 proteins; GlycosylTransferases (GT) in 22 proteins; Carbohydrate Esterases (CE) in 4 proteins; Carbohydrate-Binding Modules (CBM) in 5 proteins

GH3
  LCH15_05195 (NagZ) [UBQ42902.1]
GH23
  LCH15_13000 [UBQ39684.1]
  LCH15_16970 [UBQ40402.1]
  LCH15_22275 [UBQ41410.1]
  LCH15_04070 [UBQ42689.1]
  LCH15_04760 [UBQ42823.1]
  LCH15_06085 [UBQ43071.1]
  LCH15_11065 [UBQ43964.1]
GH23+CBM50
  LCH15_08645 [UBQ43520.1]
GH24
  LCH15_13785 [UBQ39834.1]
  LCH15_08140 [UBQ43429.1]
GH73
  LCH15_02220 (FlgJ) [UBQ42361.1]
GH102
  LCH15_24785 [UBQ41880.1]
GH103
  LCH15_17975 (MltB) [UBQ40595.1]
  LCH15_19900 [UBQ40962.1]
GH166+CE21
  LCH15_03685 [UBQ42618.1]
GHnc
  LCH15_25785 [UBQ44483.1]
  LCH15_08495 (MltG) [UBQ43494.1]
GT2
  LCH15_00560 [UBQ42054.1]
  LCH15_14825 [UBQ40019.1]
  LCH15_22015 [UBQ41362.1]
  LCH15_22010 [UBQ41361.1]
GT2+GT2
  LCH15_14850 [UBQ40024.1]
GT4
  LCH15_00580 [UBQ42058.1]
  LCH15_03710 (PelF) [UBQ42623.1]
GT19
  LCH15_16845 (LpxB) [UBQ40383.1]
GT25
  LCH15_00575 [UBQ42057.1]
GT28
  LCH15_21515 (MurG) [UBQ41268.1]
GT30
  LCH15_12255 [UBQ44191.1]
GT51
  LCH15_21460 (MtgA) [UBQ41257.1]
  LCH15_03555 [UBQ42594.1]
  LCH15_24450 [UBQ44417.1]
  LCH15_04960 (PbpC) [UBQ42857.1]
GT104
  LCH15_08815 (EarP) [UBQ43552.1]
GT107+GT107
  LCH15_14820 [UBQ40018.1]
GT119
  LCH15_21520 (FtsW) [UBQ41269.1]
  LCH15_21435 (RodA) [UBQ41252.1]
GT121
  LCH15_00570 [UBQ42056.1]
GTnc
  LCH15_22045 [UBQ41367.1]
  LCH15_00585 [UBQ44426.1]
CE4
  LCH15_17645 (PuuE) [UBQ40531.1]
  LCH15_19540 (PuuE) [UBQ40895.1]
CE11
  LCH15_21485 (LpxC) [UBQ41262.1]
CBM50
  LCH15_17285 [UBQ40462.1]
  LCH15_24740 [UBQ41871.1]
  LCH15_22130 (LysM) [UBQ41384.1]
  LCH15_04390 [UBQ42749.1]